Pathway: Carbon fixation pathways in prokaryotes - Streptomyces globisporus
KEGG pathway sgb00720
Organism: Streptomyces globisporus (Prokaryotes > Bacteria > Actinomycetota > Streptomyces)
Projected from a reference pathway through KEGG orthologs, so not all of it need apply to this organism.
Class: Metabolism > Energy metabolism

Carbon fixation is an important pathway for autotrophs living in various environments. Plants and cyanobacteria fix CO2 as organic compounds using solar energy mainly by the reductive pentose phosphate cycle (also called Calvin cycle, Calvin-Benson cycle, or Calvin-Benson-Bassham cycle). There are, at least, five additional carbon fixation pathways known to exist in autotrophic bacteria and archaea, which differ in reducing compounds, energy source, and oxygen sensitivity of enzymes. (i) The reductive citric acid cycle (Arnon-Buchanan cycle) is found in microaerophiles and anaerobes, such as green sulfur bacteria. In one complete turn of this cycle, four molecules of CO2 are fixed by the enzymes that are sensitive to oxygen, resulting in the production of one molecule of oxaloacetate, which is itself an intermediate of the cycle. (ii) The reductive acetyl-CoA pathway (Wood-Ljungdahl pathway) is found in strictly anaerobic bacteria and archaea (Proteobacteria, Planctomycetes, Spirochaetes, and Euryarchaeota), some of which are methane-forming. A bifunctional enzyme, carbon monoxide dehydrogenase/acetyl-CoA synthase, catalyzes the reactions from CO2 to CO and from CO2 to a methyl group, and then to generate acetyl-CoA. (iii) The 3-hydroxypropionate bicycle is found in some green non-sulphur bacteria of the family Chloroflexaceae. In one complete turn of this bicycle, three molecules of bicarbonate are converted into one molecule of pyruvate. In addition, this bicycle provides the secondary benefit of useful intermediates for biosynthesis: acetyl-CoA, glyoxylate, and succinyl-CoA. (iv) The hydroxypropionate-hydroxybutyrate cycle is found in aerobic Crenarchaeota, Acidianus, Metallosphaera, and Sulfolobales. Some of the intermediates and the carboxylation reactions are the same as in the 3-hydroxypropionate bicycle. One complete turn of this cycle generates two molecules of acetyl-CoA, one of which is reutilized in the the cycle and the other is removed for cell material biosynthesis. (v) The dicarboxylate-hydroxybutyrate cycle was named after its intermediates: succinate (a kind of dicarboxylate) and hydroxybutyrate. This cycle has been found only in Ignicoccus hospitals, a strictly anaerobic hyperthermophilic archaea. Recent genome study suggests that this cycle may exist in Desulfurococcales (to which Ignicoccus belongs) and Thermoproteales (a taxon close to the origin of archaea). The first half of the cycle, from acetyl-CoA to succinate-CoA, corresponds to the reductive citric acid cycle and the latter half of the cycle, from succinate-CoA to two molecules of acetyl-CoA, corresponds to the hydroxypropionate-hydroxybutyrate cycle.

Phosphate acetyltransferase-acetate kinase pathway, acetyl-CoA => acetate (module M00579, complete in this genome):
1) Acetyl-CoA <=> Acetyl phosphate. Acetyl-CoA + Orthophosphate <=> CoA + Acetyl phosphate (R00230, EC 2.3.1.8). Catalysed by phosphate acetyltransferase: WQO_24950.
2) Acetyl phosphate <=> Acetate. ATP + Acetate <=> ADP + Acetyl phosphate (R00315, EC 2.7.2.1). Catalysed by acetate kinase: WQO_24945, WQO_32795.

Reductive citrate cycle (Arnon-Buchanan cycle) (module M00173, partly present):
1) Acetyl-CoA => Pyruvate. 2 Reduced ferredoxin + Acetyl-CoA + CO2 + 2 H+ <=> 2 Oxidized ferredoxin + Pyruvate + CoA (R01196, EC 1.2.7.11). Catalysed by 2-oxoglutarate/2-oxoacid ferredoxin oxidoreductase subunit alpha: WQO_21040; 2-oxoglutarate/2-oxoacid ferredoxin oxidoreductase subunit beta: WQO_21035.
2) Pyruvate => Phosphoenolpyruvate. ATP + Pyruvate + H2O <=> AMP + Phosphoenolpyruvate + Orthophosphate (R00199, EC 2.7.9.2). Catalysed by pyruvate, water dikinase: WQO_03545, WQO_33715. Alternatively: ATP + Pyruvate + Orthophosphate <=> AMP + Phosphoenolpyruvate + Diphosphate (R00206, EC 2.7.9.1). Catalysed by pyruvate, orthophosphate dikinase: WQO_10215.
3) Phosphoenolpyruvate => Oxaloacetate. Orthophosphate + Oxaloacetate <=> H2O + Phosphoenolpyruvate + CO2 (R00345, EC 4.1.1.31). Catalysed by phosphoenolpyruvate carboxylase: WQO_13640.
4) Oxaloacetate => (S)-Malate. (S)-Malate + NAD+ <=> Oxaloacetate + NADH + H+ (R00342, EC 1.1.1.37). Catalysed by malate dehydrogenase: WQO_22020.
5) (S)-Malate <=> Fumarate. (S)-Malate <=> Fumarate + H2O (R01082, EC 4.2.1.2). Catalysed by fumarate hydratase, class I: WQO_23040; fumarate hydratase, class II: aspA (WQO_22990).
6) Fumarate <=> Succinate. Quinone + Succinate <=> Hydroquinone + Fumarate (R02164, EC 1.3.5.1). Catalysed by succinate dehydrogenase flavoprotein subunit: WQO_22125, sdhA (WQO_31650); succinate dehydrogenase iron-sulfur subunit: WQO_22120, WQO_31655; succinate dehydrogenase cytochrome b subunit: WQO_22135, WQO_31645; succinate dehydrogenase membrane anchor subunit: WQO_22130.
7) Succinate => Succinyl-CoA. ATP + Succinate + CoA <=> ADP + Orthophosphate + Succinyl-CoA (R00405, EC 6.2.1.5). Catalysed by succinyl-CoA synthetase alpha subunit: WQO_21965; succinyl-CoA synthetase beta subunit: WQO_21960.
8) Succinyl-CoA => 2-Oxoglutarate. 2 Reduced ferredoxin + Succinyl-CoA + CO2 + 2 H+ <=> 2 Oxidized ferredoxin + 2-Oxoglutarate + CoA (R01197, EC 1.2.7.11, 1.2.7.3). Catalysed by 2-oxoglutarate/2-oxoacid ferredoxin oxidoreductase subunit alpha: WQO_21040; 2-oxoglutarate/2-oxoacid ferredoxin oxidoreductase subunit beta: WQO_21035.
9) 2-Oxoglutarate => Isocitrate. Isocitrate + NADP+ <=> 2-Oxoglutarate + CO2 + NADPH + H+ (R00267, EC 1.1.1.42). Catalysed by isocitrate dehydrogenase: WQO_29195.
10) Isocitrate => cis-Aconitate. Isocitrate <=> cis-Aconitate + H2O (R01900, EC 4.2.1.3). Catalysed by aconitate hydratase A / 2-methylisocitrate dehydratase: acnA (WQO_27765).
11) cis-Aconitate => Citrate. Citrate <=> cis-Aconitate + H2O (R01325, EC 4.2.1.3). Catalysed by aconitate hydratase A / 2-methylisocitrate dehydratase: acnA.
12) Citrate => (3S)-Citryl-CoA. Reaction R01322. No gene is listed for this step.
13) (3S)-Citryl-CoA => Oxaloacetate + Acetyl-CoA. Reaction R00354. No gene is listed for this step.

Further reactions:
- (S)-Methylmalonyl-CoA => (R)-Methylmalonyl-CoA. (R)-Methylmalonyl-CoA <=> (S)-Methylmalonyl-CoA (R02765, EC 5.1.99.1). Catalysed by methylmalonyl-CoA/ethylmalonyl-CoA epimerase: WQO_24810.
- (R)-Methylmalonyl-CoA <=> Succinyl-CoA (R00833, EC 5.4.99.2). Catalysed by methylmalonyl-CoA mutase: WQO_01290, WQO_01295.
- Acetoacetyl-CoA => Acetyl-CoA. 2 Acetyl-CoA <=> CoA + Acetoacetyl-CoA (R00238, EC 2.3.1.9). Catalysed by acetyl-CoA C-acetyltransferase: WQO_01025, WQO_13275, WQO_14440, WQO_24815, WQO_28380, WQO_30605.
- 10-Formyltetrahydrofolate => 5,10-Methenyltetrahydrofolate. 5,10-Methenyltetrahydrofolate + H2O <=> 10-Formyltetrahydrofolate + H+ (R01655, EC 3.5.4.9). Catalysed by methylenetetrahydrofolate dehydrogenase (NADP+) / methenyltetrahydrofolate cyclohydrolase: WQO_22005.
- 5,10-Methenyltetrahydrofolate => 5,10-Methylenetetrahydrofolate. 5,10-Methylenetetrahydrofolate + NADP+ <=> 5,10-Methenyltetrahydrofolate + NADPH (R01220, EC 1.5.1.5). Catalysed by methylenetetrahydrofolate dehydrogenase (NADP+) / methenyltetrahydrofolate cyclohydrolase: WQO_22005.
- 5,10-Methylenetetrahydrofolate => 5-Methyltetrahydrofolate. 5-Methyltetrahydrofolate + NAD+ <=> 5,10-Methylenetetrahydrofolate + NADH + H+ (R07168, EC 1.5.1.54). Catalysed by methylenetetrahydrofolate reductase (NADH): WQO_08320.
- Acetate => Acetyl-CoA. ATP + Acetate + CoA <=> AMP + Diphosphate + Acetyl-CoA (R00235, EC 6.2.1.1). Catalysed by acetyl-CoA synthetase: WQO_00135, WQO_19255, WQO_28615.

Compounds on the reference map, across all species:
CO2; Pyruvate; Acetyl-CoA; 2-Oxoglutarate; Acetate; Oxaloacetate; Succinate; Glyoxylate; Formate; Phosphoenolpyruvate; Malonyl-CoA; Succinyl-CoA; Propanoyl-CoA; Tetrahydrofolate; Fumarate; 5,10-Methylenetetrahydrofolate; (S)-Malate; Citrate; 3-Oxopropanoate; Acetyl phosphate; Succinate semialdehyde; 10-Formyltetrahydrofolate; CO; HCO3-; Isocitrate; Acetoacetyl-CoA; cis-Aconitate; 5-Methyltetrahydrofolate; 5,10-Methenyltetrahydrofolate; (3S)-Citryl-CoA; (S)-Methylmalonyl-CoA; Crotonoyl-CoA; Propenoyl-CoA; 4-Hydroxybutanoic acid; (3S)-Citramalyl-CoA; 3-Hydroxypropanoate; (S)-3-Hydroxybutanoyl-CoA; (R)-Methylmalonyl-CoA; L-Malyl-CoA; 3-Hydroxypropionyl-CoA; L-erythro-3-Methylmalyl-CoA; 2-Methylfumaryl-CoA; 4-Hydroxybutyryl-CoA; 3-Methylfumaryl-CoA

Modules complete in this genome:
- Phosphate acetyltransferase-acetate kinase pathway, acetyl-CoA => acetate (M00579)

Related pathways:
- Carbon fixation by Calvin cycle
